Organism: Homo sapiens
Modification: phosphorylation
Evidence: text mining, prediction, high-throughput screens or automatic expansion of pathway diagrams; not curated as such by hand; the effect may be indirect

Proteins and sites reported downstream:
PTK2: Tyr861 [REACH; PMID 30866434]

Upstream protein: DOCK1
Protein name: Dedicator of cytokinesis protein 1